Biosynthesis of secondary metabolites in Eremothecium sinecaudum (part 2 of 5)
Subsystem of ecModel (Yeast-Species-GEMs, ec_Eremothecium_sinecaudum_GEM), a genome-scale metabolic model of Eremothecium sinecaudum. It holds 837 reactions and 247 genes.

- CoA [mitochondrion] + S(8)-succinyldihydrolipoamide [mitochondrion] + 3.0899e-07 prot_A0A0X8HRS7 [cytoplasm] + 3.0899e-07 prot_A0A109UWQ3 [cytoplasm] + 3.0899e-07 prot_A0A120K1S2 [cytoplasm] → dihydrolipoamide [mitochondrion] + succinyl-CoA [mitochondrion]. oxoglutarate dehydrogenase (dihydrolipoamide S-succinyltransferase) (No1), encoded by KGD2 and LPD1 and KGD1.
- dihydrolipoamide [mitochondrion] + NAD [mitochondrion] + 3.0899e-07 prot_A0A0X8HRS7 [cytoplasm] + 3.0899e-07 prot_A0A109UWQ3 [cytoplasm] + 3.0899e-07 prot_A0A120K1S2 [cytoplasm] → H+ [mitochondrion] + lipoamide [mitochondrion] + NADH [mitochondrion]. glycine-cleavage complex (lipoamide) (No1), encoded by KGD2 and LPD1 and KGD1.
- ADP [mitochondrion] + phosphate [mitochondrion] + succinyl-CoA [mitochondrion] + 1.382e-06 prot_A0A0X8HRV1 [cytoplasm] + 1.382e-06 prot_A0A120K2M5 [cytoplasm] → ATP [mitochondrion] + CoA [mitochondrion] + succinate [mitochondrion]. succinate-CoA ligase (ADP-forming) (No1), encoded by LSC2 and LSC1.
- succinate + ubiquinone-6 → pmet_r_1021 in the mitochondrion. succinate dehydrogenase (ubiquinone-6) (arm), encoded by (AW171_hschr2831 and YJL045W and SDH3 and SDH2) or (AW171_hschr2831 and SDH3 and SDH1 and SDH2) or (SHH4 and YJL045W and SDH3 and SDH2).
- pmet_r_1021 [mitochondrion] + 1.6633e-06 prot_A0A0X8HT74 [cytoplasm] + 1.6633e-06 prot_A0A120K154 [cytoplasm] → fumarate [mitochondrion] + ubiquinol-6 [mitochondrion]. succinate dehydrogenase (ubiquinone-6) (No1), encoded by AW171_hschr2831 and SDH2.
- fumarate + H2O → (S)-malate in the mitochondrion. fumarase (EC 4.2.1.2), encoded by FUM1.
- (S)-malate → fumarate + H2O in the mitochondrion. fumarase (reversible) (EC 4.2.1.2), encoded by FUM1.
- fumarate + ubiquinol-6 → pmet_r_1021_REV in the mitochondrion. succinate dehydrogenase (ubiquinone-6) (reversible) (arm), encoded by (AW171_hschr2831 and YJL045W and SDH3 and SDH2) or (AW171_hschr2831 and SDH3 and SDH1 and SDH2) or (SHH4 and YJL045W and SDH3 and SDH2).
- 3.4897e-06 prot_A0A0X8HT74 [cytoplasm] + 3.4897e-06 prot_A0A120K154 [cytoplasm] + pmet_r_1021_REV [mitochondrion] → succinate [mitochondrion] + ubiquinone-6 [mitochondrion]. succinate dehydrogenase (ubiquinone-6) (reversible) (No1), encoded by AW171_hschr2831 and SDH2.
- 3.4897e-06 prot_A0A0X8HT74 [cytoplasm] + 3.4897e-06 prot_A0A120K154 [cytoplasm] + 3.4897e-06 prot_A0A0X8HWF2 [cytoplasm] + pmet_r_1021_REV [mitochondrion] → succinate [mitochondrion] + ubiquinone-6 [mitochondrion]. succinate dehydrogenase (ubiquinone-6) (reversible) (No2), encoded by AW171_hschr2831 and SDH1 and SDH2.
- 3.4897e-06 prot_A0A0X8HT74 [cytoplasm] + pmet_r_1021_REV [mitochondrion] → succinate [mitochondrion] + ubiquinone-6 [mitochondrion]. succinate dehydrogenase (ubiquinone-6) (reversible) (No3), encoded by SDH2.
- (S)-malate [mitochondrion] + NAD [mitochondrion] + 1.5432e-05 prot_A0A0X8HS93 [cytoplasm] → H+ [mitochondrion] + NADH [mitochondrion] + oxaloacetate [mitochondrion]. malate dehydrogenase (No1), encoded by MDH1.
- acetyl-CoA + H2O + oxaloacetate → citrate + CoA + H+ in the mitochondrion. citrate synthase (EC 2.3.3.1), encoded by CIT1.
- citrate → cis-aconitate + H2O in the mitochondrion. citrate to cis-aconitate(3-) (EC 4.2.1.3), encoded by ACO1.
- cis-aconitate + H2O → isocitrate in the mitochondrion. cis-aconitate(3-) to isocitrate (EC 4.2.1.3), encoded by ACO1.
- isocitrate + NAD → 2-oxoglutarate + CO2 + NADH in the mitochondrion. isocitrate dehydrogenase (NAD+) (EC 1.1.1.41), encoded by IDH1 and IDH2.
- 2-oxoglutarate [mitochondrion] + L-valine [mitochondrion] + 2.2474e-07 prot_A0A0X8HUY9 [cytoplasm] → 3-methyl-2-oxobutanoate [mitochondrion] + L-glutamate [mitochondrion]. valine transaminase, mitochondiral (No1), encoded by BAT1.
- ATP + L-glutamate + tRNA(Glu) → AMP + diphosphate + Glu-tRNA(Glu) in the mitochondrion. glutamyl-tRNA synthetase (EC 6.1.1.17), encoded by MSE1.
- acetyl-CoA [mitochondrion] + L-glutamate [mitochondrion] + 0.0012626 prot_A0A109UY42 [cytoplasm] → CoA [mitochondrion] + H+ [mitochondrion] + N-acetyl-L-glutamate [mitochondrion]. N-acteylglutamate synthase (No1), encoded by ARG2.
- ATP + N-acetyl-L-glutamate → ADP + N-acetyl-L-gamma-glutamyl phosphate in the mitochondrion. acetylglutamate kinase (EC 1.2.1.38, 2.7.2.8), encoded by ARG5,6.
- H+ + N-acetyl-L-gamma-glutamyl phosphate + NADPH → 2-acetamido-5-oxopentanoate + NADP(+) + phosphate in the mitochondrion. N-acetyl-g-glutamyl-phosphate reductase (EC 1.2.1.38, 2.7.2.8), encoded by ARG5,6.
- acetaldehyde + H2O + NADP(+) → acetate + 2 H+ + NADPH in the mitochondrion. aldehyde dehydrogenase (acetylaldehyde, NADP) (EC 1.2.1.5), encoded by ALD5 or ALD4.
- acetate [mitochondrion] + ATP [mitochondrion] + CoA [mitochondrion] + 2.9551e-08 prot_A0A120K263 [cytoplasm] → acetyl-CoA [mitochondrion] + AMP [mitochondrion] + diphosphate [mitochondrion]. acetyl-CoA synthetase (No1), encoded by ACS1.
- 2 acetyl-CoA → acetoacetyl-CoA + CoA in the mitochondrion. acetyl-CoA C-acetyltransferase (EC 2.3.1.9), encoded by ERG10.
- acetoacetyl-CoA + CoA → 2 acetyl-CoA in the mitochondrion. acetyl-CoA C-acetyltransferase (reversible) (EC 2.3.1.9), encoded by ERG10.
- acetyl-CoA + ATP + bicarbonate → ADP + H+ + malonyl-CoA + phosphate in the mitochondrion. acetyl-Coa carboxylase (EC 6.3.4.14, 6.4.1.2), encoded by HFA1.
- acetoacetyl-CoA [mitochondrion] + acetyl-CoA [mitochondrion] + H2O [mitochondrion] + 0.00066934 prot_A0A0X8HU50 [cytoplasm] → 3-hydroxy-3-methylglutaryl-CoA [mitochondrion] + CoA [mitochondrion] + H+ [mitochondrion]. hydroxymethylglutaryl CoA synthase (No1), encoded by ERG13.
- H2O + indol-3-ylacetaldehyde + NADP(+) → 2 H+ + indole-3-acetate + NADPH in the mitochondrion. aldehyde dehydrogenase (indole-3-acetaldehyde, NADP) (EC 1.2.1.5), encoded by ALD5 or ALD4.
- isocitrate [mitochondrion] + NADP(+) [mitochondrion] + 4.7646e-06 prot_A0A0X8HRE4 [cytoplasm] → 2-oxoglutarate [mitochondrion] + CO2 [mitochondrion] + NADPH [mitochondrion]. isocitrate dehydrogenase (No1), encoded by IDP1.
- CoA [mitochondrion] + H+ [mitochondrion] + N-acetyl-L-glutamate [mitochondrion] + 0.00035613 prot_A0A109UY42 [cytoplasm] → acetyl-CoA [mitochondrion] + L-glutamate [mitochondrion]. N-acteylglutamate synthase (reversible) (No1), encoded by ARG2.
- isocitrate → cis-aconitate + H2O in the mitochondrion. cis-aconitate(3-) to isocitrate (reversible) (EC 4.2.1.3), encoded by ACO1.
- cis-aconitate + H2O → citrate in the mitochondrion. citrate to cis-aconitate(3-) (reversible) (EC 4.2.1.3), encoded by ACO1.
- H+ [mitochondrion] + NADH [mitochondrion] + oxaloacetate [mitochondrion] + 3.2413e-08 prot_A0A0X8HS93 [cytoplasm] → (S)-malate [mitochondrion] + NAD [mitochondrion]. malate dehydrogenase (reversible) (No1), encoded by MDH1.
- pmet_r_1021 [mitochondrion] + 1.6633e-06 prot_A0A0X8HT74 [cytoplasm] + 1.6633e-06 prot_A0A120K154 [cytoplasm] + 1.6633e-06 prot_A0A0X8HWF2 [cytoplasm] → fumarate [mitochondrion] + ubiquinol-6 [mitochondrion]. succinate dehydrogenase (ubiquinone-6) (No2), encoded by AW171_hschr2831 and SDH1 and SDH2.
- pmet_r_1021 [mitochondrion] + 1.6633e-06 prot_A0A0X8HT74 [cytoplasm] → fumarate [mitochondrion] + ubiquinol-6 [mitochondrion]. succinate dehydrogenase (ubiquinone-6) (No3), encoded by SDH2.
- 3-oxooctadecanoyl-CoA + CoA → acetyl-CoA + palmitoyl-CoA in the peroxisome. acetyl-CoA C-acyltransferase (palmitoyl-CoA) (EC 2.3.1.16), encoded by POT1.
- acetyl-CoA + H2O + oxaloacetate → citrate + CoA + H+ in the peroxisome. citrate synthase, peroxisomal (EC 2.3.3.16), encoded by CIT2.
- acetyl-CoA [peroxisome] + glyoxylate [peroxisome] + H2O [peroxisome] + 1.7253e-06 prot_A0A120K1T5 [cytoplasm] → (S)-malate [peroxisome] + CoA [peroxisome] + H+ [peroxisome]. malate synthase (No1), encoded by MLS1.
- oxygen + palmitoyl-CoA → hexadec-2-enoyl-CoA + hydrogen peroxide in the peroxisome. acyl-CoA oxidase (hexadecanoyl-CoA) (EC 1.3.3.6), encoded by POX1.
- 3-oxohexacosanoyl-CoA + CoA → acetyl-CoA + tetracosanoyl-CoA in the peroxisome. acetyl-CoA C-acyltransferase (tetracosanoyl-CoA) (EC 2.3.1.16), encoded by POT1.
- oxygen + tetracosanoyl-CoA → hydrogen peroxide + trans-tetracos-2-enoyl-CoA in the peroxisome. acyl-CoA oxidase (tetracosanoyl-CoA) (EC 1.3.3.6), encoded by POX1.
- 3-oxopalmitoyl-CoA + CoA → acetyl-CoA + myristoyl-CoA in the peroxisome. acetyl-CoA C-acyltransferase (myristoyl-CoA) (EC 2.3.1.16), encoded by POT1.
- myristoyl-CoA + oxygen → hydrogen peroxide + trans-tetradec-2-enoyl-CoA in the peroxisome. acyl-CoA oxidase (tetradecanoyl-CoA) (EC 1.3.3.6), encoded by POX1.
- 3-oxotetradecanoyl-CoA + CoA → acetyl-CoA + lauroyl-CoA in the peroxisome. acetyl-CoA C-acyltransferase (lauroyl-CoA) (EC 2.3.1.16), encoded by POT1.
- lauroyl-CoA + oxygen → hydrogen peroxide + trans-dodec-2-enoyl-CoA in the peroxisome. acyl-CoA oxidase (dodecanoyl-CoA) (EC 1.3.3.6), encoded by POX1.
- 3-oxodecanoyl-CoA + CoA → acetyl-CoA + octanoyl-CoA in the peroxisome. acetyl-CoA C-acyltransferase (octanoyl-CoA) (EC 2.3.1.16), encoded by POT1.
- octanoyl-CoA + oxygen → hydrogen peroxide + trans-oct-2-enoyl-CoA in the peroxisome. acyl-CoA oxidase (octanoyl-CoA) (EC 1.3.3.6), encoded by POX1.
- 3-oxolauroyl-CoA + CoA → acetyl-CoA + decanoyl-CoA in the peroxisome. acetyl-CoA C-acyltransferase (decanoyl-CoA) (EC 2.3.1.16), encoded by POT1.
- decanoyl-CoA + oxygen → hydrogen peroxide + trans-dec-2-enoyl-CoA in the peroxisome. acyl-CoA oxidase (decanoyl-CoA) (EC 1.3.3.6), encoded by POX1.
- acetate + ATP + CoA → acetyl-CoA + AMP + diphosphate in the nucleus. acetyl-CoA synthetase nuclear (EC 6.2.1.1), encoded by ACS2.
- hexacosanoyl-CoA + oxygen → hydrogen peroxide + trans-hexacos-2-enoyl-CoA in the peroxisome. acyl-CoA oxidase (hexacosanoyl-CoA) (EC 1.3.3.6), encoded by POX1.
- AMP + H+ + H2O → ammonium + IMP in the cytoplasm. adenosine monophosphate deaminase (EC 3.5.4.6), encoded by AMD1.
- acetaldehyde + H+ + NADH → ethanol + NAD in the mitochondrion. mitochondrial alcohol dehydrogenase (EC 1.1.1.1), encoded by ADH3.
- 2-methylbutanal + H+ + NADH → 2-methylbutanol + NAD in the mitochondrion. aldehyde dehydrogenase (2-methylbutanol, NAD) (EC 1.1.1.1), encoded by ADH3.
- H+ + NADH + phenylacetaldehyde → 2-phenylethanol + NAD in the mitochondrion. aldehyde dehydrogenase (2-phenylethanol, NAD) (EC 1.1.1.1), encoded by ADH3.
- H+ + NADPH + phenylacetaldehyde → 2-phenylethanol + NADP(+) in the cytoplasm. aldehyde dehydrogenase (2-phenylethanol, NADP) (EC 1.1.1.2), encoded by ADH7.
- 3-aminopropanal + H2O + NAD → beta-alanine + 2 H+ + NADH in the cytoplasm. aldehyde dehydrogenase (3-aminopropanal, NAD) (EC 1.2.1.3), encoded by ALD3 or ALD2.
- acetaldehyde + H2O + NAD → acetate + 2 H+ + NADH in the mitochondrion. aldehyde dehydrogenase (acetylaldehyde, NAD) (EC 1.2.1.5), encoded by ALD4.
- H2O + indol-3-ylacetaldehyde + NAD → 2 H+ + indole-3-acetate + NADH in the mitochondrion. aldehyde dehydrogenase (indole-3-acetaldehyde, NAD) (EC 1.2.1.5), encoded by ALD4.
- 3-methylbutanal + H+ + NADH → isoamylol + NAD in the mitochondrion. aldehyde dehydrogenase (isoamyl alcohol, NAD) (EC 1.1.1.1), encoded by ADH3.
- H+ + isobutyraldehyde + NADH → isobutanol + NAD in the mitochondrion. aldehyde dehydrogenase (isobutyl alcohol, NAD) (EC 1.1.1.1), encoded by ADH3.
- H2O + NAD + phenylacetaldehyde → 2 H+ + NADH + phenylacetic acid in the cytoplasm. aldehyde dehydrogenase (phenylacetaldehyde, NAD) (EC 1.2.1.3), encoded by ALD3 or ALD2.
- H+ + indol-3-ylacetaldehyde + NADH → NAD + tryptophol in the mitochondrion. aldehyde dehydrogenase (tryptophol, NAD) (EC 1.1.1.1), encoded by ADH3.
- 4-aminobutanal + H2O + NAD → gamma-aminobutyrate + 2 H+ + NADH in the mitochondrion. Aminobutyraldehyde dehydrogenase (EC 1.2.1.5), encoded by ALD4.
- L-cysteine + O-acetyl-L-homoserine → acetate + H+ + L-cystathionine in the cytoplasm. cystathionine gamma-synthase (EC 2.5.1.48), encoded by STR2.
- H2O + L-cystathionine → ammonium + L-homocysteine + pyruvate in the cytoplasm. cystathionine b-lyase (EC 4.4.1.8), encoded by STR3.
- 5-methyltetrahydropteroyltri-L-glutamic acid + L-homocysteine → L-methionine + tetrahydropteroyltri-L-glutamic acid in the cytoplasm. 5-methyltetrahydropteroyltriglutamate-homocysteine S-methyltransferase (EC 2.1.1.14), encoded by MET6.
- ATP + H2O + L-methionine + 3.1458 prot_A0A109UVW4 → diphosphate + phosphate + S-adenosyl-L-methionine in the cytoplasm. methionine adenosyltransferase (No1), encoded by AW171_hschr31359.
- L-homocysteine + S-adenosyl-L-methionine → H+ + L-methionine + S-adenosyl-L-homocysteine in the cytoplasm. homocysteine S-methyltransferase (EC 2.1.1.10), encoded by MHT1 or AW171_hschr63646.
- 2 S-adenosyl-L-methionine + uroporphyrinogen III → H+ + precorrin-2 + 2 S-adenosyl-L-homocysteine in the cytoplasm. uroporphyrinogen methyltransferase (EC 2.1.1.107), encoded by MET1.
- NAD + precorrin-2 → H+ + NADH + sirohydrochlorin in the cytoplasm. sirohydrochlorin dehydrogenase (EC 1.3.1.76, 4.99.1.4), encoded by MET8.
- iron(2+) + sirohydrochlorin → 3 H+ + siroheme in the cytoplasm. sirohydrochlorin ferrochetalase (EC 1.3.1.76, 4.99.1.4), encoded by MET8.
- S-adenosyl-L-methionine + zymosterol + 0.025253 prot_A0A0X8HUF0 → fecosterol + H+ + S-adenosyl-L-homocysteine in the cytoplasm. S-adenosyl-methionine delta-24-sterol-c-methyltransferase (No1), encoded by ERG6.
- 5-methyltetrahydrofolate + L-homocysteine → H+ + L-methionine + THF in the cytoplasm. methionine synthase (EC 2.1.1.14), encoded by MET6.
- glycogen + H2O → D-glucose in the cytoplasm. glucan 1,4-alpha-glucosidase (EC 2.4.1.25, 3.2.1.33), encoded by GDB1.
- ATP + D-glucose + 4.9781e-06 prot_A0A0X8HVU3 → ADP + D-glucose 6-phosphate + H+ in the cytoplasm. hexokinase (D-glucose:ATP) (No1), no gene assigned.
- H+ + L-gamma-glutamyl phosphate + NADPH → L-glutamic 5-semialdehyde + NADP(+) + phosphate in the cytoplasm. glutamate-5-semialdehyde dehydrogenase (EC 1.2.1.41), encoded by PRO2.
- GTP + 3 H2O → 2,5-diamino-4-hydroxy-6-(5-phosphoribosylamino)pyrimidine + diphosphate + formate + 2 H+ in the cytoplasm. GTP cyclohydrolase II (EC 3.5.4.25), encoded by RIB1.
- 1-(2-carboxyphenylamino)-1-deoxy-D-ribulose 5-phosphate + H+ → 1-C-(indol-3-yl)glycerol 3-phosphate + CO2 + H2O in the cytoplasm. indole-3-glycerol-phosphate synthase (EC 4.1.1.48, 4.1.3.27), encoded by TRP3.
- isocitrate + NADP(+) → 2-oxoglutarate + CO2 + NADPH in the peroxisome. isocitrate dehydrogenase (NADP+), peroxisomal (EC 1.1.1.42), encoded by IDP3.
- 2-oxoglutarate [peroxisome] + L-aspartate [peroxisome] + 8.6266e-07 prot_A0A0X8HUJ6 [cytoplasm] → L-glutamate [peroxisome] + oxaloacetate [peroxisome]. aspartate transaminase (No1), encoded by AAT2.
- 3-(4-hydroxyphenyl)pyruvate [peroxisome] + L-glutamate [peroxisome] + 4.1459e-07 prot_A0A0X8HUJ6 [cytoplasm] → 2-oxoglutarate [peroxisome] + L-tyrosine [peroxisome]. tyrosine transaminase (No1), encoded by AAT2.
- 2-oxoglutarate [peroxisome] + erythro-4-hydroxy-L-glutamic acid [peroxisome] + 8.6266e-07 prot_A0A0X8HUJ6 [cytoplasm] → 4-hydroxy-2-oxoglutarate [peroxisome] + L-glutamate [peroxisome]. L-erythro-4-hydroxyglutamate:2-oxoglutarate aminotransferase (No1), encoded by AAT2.
- L-glutamate [peroxisome] + oxaloacetate [peroxisome] + 4.8393e-07 prot_A0A0X8HUJ6 [cytoplasm] → 2-oxoglutarate [peroxisome] + L-aspartate [peroxisome]. aspartate transaminase (reversible) (No1), encoded by AAT2.
- L-allothreonine → acetaldehyde + L-glycine in the cytoplasm. L-allo-threonine aldolase (EC 4.1.2.48), encoded by GLY1.
- ATP + riboflavin → ADP + FMN + H+ in the mitochondrion. riboflavin kinase (EC 2.7.1.26), encoded by FMN1.
- H+ + NADH + oxygen + squalene → (S)-2,3-epoxysqualene + H2O + NAD in the endoplasmic reticulum. squalene epoxidase (NAD) (EC 1.14.14.17), encoded by ERG1.
- H+ + NADPH + oxygen + squalene → (S)-2,3-epoxysqualene + H2O + NADP(+) in the endoplasmic reticulum. squalene epoxidase (NADP) (EC 1.14.14.17), encoded by ERG1.
- 2 farnesyl diphosphate + H+ + NADPH → 2 diphosphate + NADP(+) + squalene in the cytoplasm. squalene synthase (EC 2.5.1.21), encoded by ERG9.
- isopentenyl diphosphate + pentaprenyl diphosphate → diphosphate + hexaprenyl diphosphate in the mitochondrion. trans-pentaprenyltranstransferase (EC 2.5.1.-), encoded by COQ1.
- 4-hydroxybenzoate [mitochondrion] + hexaprenyl diphosphate [mitochondrion] + 0.036619 prot_A0A0X8HVM1 [cytoplasm] → 3-hexaprenyl-4-hydroxybenzoic acid [mitochondrion] + diphosphate [mitochondrion]. hydroxybenzoate octaprenyltransferase (No1), encoded by COQ2.
- oxygen + palmitoleoyl-CoA(4-) → hydrogen peroxide + trans-2,cis-9-hexadecadienoyl-CoA in the peroxisome. acyl-CoA oxidase (palmitoleoyl-CoA) (EC 1.3.3.6), encoded by POX1.
- oleoyl-CoA + oxygen → hydrogen peroxide + trans-2,cis-9-octadecadienoyl-CoA in the peroxisome. acyl-CoA oxidase (oleoyl-CoA) (EC 1.3.3.6), encoded by POX1.
- CoA + acetoacetyl-CoA → 2 acetyl-CoA in the peroxisome. acetyl-CoA C-acyltransferase (acetyl-CoA) (EC 2.3.1.16), encoded by POT1.
- CoA + 3-oxohexanoyl-CoA → acetyl-CoA + butanoyl-CoA in the peroxisome. acetyl-CoA C-acyltransferase (butanoyl-CoA) (EC 2.3.1.16), encoded by POT1.
- oxygen + butanoyl-CoA → hydrogen peroxide + but-2-enoyl-CoA in the peroxisome. acyl-CoA oxidase (butanoyl-CoA) (EC 1.3.3.6), encoded by POX1.
- CoA + 3-oxooctanoyl-CoA → acetyl-CoA + hexanoyl-CoA in the peroxisome. acetyl-CoA C-acyltransferase (hexanoyl-CoA) (EC 2.3.1.16), encoded by POT1.
- oxygen + hexanoyl-CoA → hydrogen peroxide + trans-hex-2-enoyl-CoA in the peroxisome. acyl-CoA oxidase (hexanoyl-CoA) (EC 1.3.3.6), encoded by POX1.
- CoA + 3-oxoicosanoyl-CoA → acetyl-CoA + stearoyl-CoA in the peroxisome. acetyl-CoA C-acyltransferase (stearoyl-CoA) (EC 2.3.1.16), encoded by POT1.
- oxygen + stearoyl-CoA → hydrogen peroxide + trans-octadec-2-enoyl-CoA in the peroxisome. acyl-CoA oxidase (octadecanoyl-CoA) (EC 1.3.3.6), encoded by POX1.
- CoA + 3-oxodocosanoyl-CoA → acetyl-CoA + icosanoyl-CoA in the peroxisome. acetyl-CoA C-acyltransferase (icosanoyl-CoA) (EC 2.3.1.16), encoded by POT1.
- oxygen + icosanoyl-CoA → hydrogen peroxide + trans-icos-2-enoyl-CoA in the peroxisome. acyl-CoA oxidase (icosanoyl-CoA) (EC 1.3.3.6), encoded by POX1.
- CoA + 3-oxotetracosanoyl-CoA → acetyl-CoA + docosanoyl-CoA in the peroxisome. acetyl-CoA C-acyltransferase (docosanoyl-CoA) (EC 2.3.1.16), encoded by POT1.
- oxygen + docosanoyl-CoA → hydrogen peroxide + trans-docos-2-enoyl-CoA in the peroxisome. acyl-CoA oxidase (docosanoyl-CoA) (EC 1.3.3.6), encoded by POX1.
- CoA + 3-oxo-cis-hexadec-9-enoyl-CoA → acetyl-CoA + cis-tetradec-7-enoyl-CoA in the peroxisome. acetyl-CoA C-acyltransferase (cis-tetradec-7-enoyl-CoA) (EC 2.3.1.16), encoded by POT1.
- oxygen + cis-tetradec-7-enoyl-CoA → hydrogen peroxide + trans-2,cis-7-tetradecadienoyl-CoA in the peroxisome. acyl-CoA oxidase (cis-tetradec-7-enoyl-CoA) (EC 1.3.3.6), encoded by POX1.
- CoA + 3-oxo-cis-tetradec-7-enoyl-CoA → acetyl-CoA + cis-dodec-5-enoyl-CoA in the peroxisome. acetyl-CoA C-acyltransferase (cis-dodec-5-enoyl-CoA) (EC 2.3.1.16), encoded by POT1.
- oxygen + cis-dodec-5-enoyl-CoA → hydrogen peroxide + trans-2,cis-5-dodecadienoyl-CoA in the peroxisome. acyl-CoA oxidase (cis-dodec-5-enoyl-CoA) (EC 1.3.3.6), encoded by POX1.
- CoA + 3-oxo-cis-dodec-5-enoyl-CoA → acetyl-CoA + cis-dec-3-enoyl-CoA in the peroxisome. acetyl-CoA C-acyltransferase (cis-dec-3-enoyl-CoA) (EC 2.3.1.16), encoded by POT1.
- CoA + 3-oxo-cis-octadec-9-enoyl-CoA → acetyl-CoA + cis-hexadec-7-enoyl-CoA in the peroxisome. acetyl-CoA C-acyltransferase (cis-hexadec-7-enoyl-CoA) (EC 2.3.1.16), encoded by POT1.
- oxygen + cis-hexadec-7-enoyl-CoA → hydrogen peroxide + trans-2,cis-7-hexadecadienoyl-CoA in the peroxisome. acyl-CoA oxidase (cis-hexadec-7-enoyl-CoA) (EC 1.3.3.6), encoded by POX1.
- CoA + 3-oxo-cis-hexadec-7-enoyl-CoA → acetyl-CoA + cis-tetradec-5-enoyl-CoA in the peroxisome. acetyl-CoA C-acyltransferase (cis-tetradec-5-enoyl-CoA) (EC 2.3.1.16), encoded by POT1.
- oxygen + cis-tetradec-5-enoyl-CoA → hydrogen peroxide + trans-2,cis-5-tetradecadienoyl-CoA in the peroxisome. acyl-CoA oxidase (cis-tetradec-5-enoyl-CoA) (EC 1.3.3.6), encoded by POX1.
- CoA + 3-oxo-cis-tetradec-5-enoyl-CoA → acetyl-CoA + cis-dodec-3-enoyl-CoA in the peroxisome. acetyl-CoA C-acyltransferase (cis-dodec-3-enoyl-CoA) (EC 2.3.1.16), encoded by POT1.
- palmitoleoyl-CoA(4-) + glycerol 3-phosphate → CoA + 1-acyl-sn-glycerol 3-phosphate (16:1) in the endoplasmic reticulum membrane. glycerol-3-phosphate acyltransferase (16:1), ER membrane (EC 2.3.1.15, 2.3.1.42), encoded by SCT1 or GPT2.
- palmitoleoyl-CoA(4-) + 1-acyl-sn-glycerol 3-phosphate (16:1) → CoA + phosphatidate (1-16:1, 2-16:1) in the endoplasmic reticulum membrane. 1-acyl-sn-glycerol-3-phosphate acyltransferase (1-16:1, 2-16:1), ER membrane (EC 2.3.1.23, 2.3.1.51), encoded by ALE1.
- H2O + phosphatidate (1-16:1, 2-16:1) → phosphate + diglyceride (1-16:1, 2-16:1) in the endoplasmic reticulum membrane. PA phosphatase (1-16:1, 2-16:1), ER membrane (EC 3.1.3.4), encoded by PAH1.
- diglyceride (1-16:1, 2-16:1) + CTP → H+ + phosphatidate (1-16:1, 2-16:1) + CDP in the endoplasmic reticulum membrane. DAG kinase (1-16:1, 2-16:1), ER membrane (EC 2.7.1.174), encoded by DGK1.
- H+ [endoplasmic reticulum membrane] + phosphatidate (1-16:1, 2-16:1) [endoplasmic reticulum membrane] + CTP [endoplasmic reticulum membrane] + 3.1141e-05 prot_A0A0X8HUR8 [cytoplasm] → diphosphate [endoplasmic reticulum membrane] + CDP-diacylglycerol (1-16:1, 2-16:1) [endoplasmic reticulum membrane]. CDP-diacylglycerol synthase (1-16:1, 2-16:1), ER membrane (No1), encoded by CDS1.
- CDP-diacylglycerol (1-16:1, 2-16:1) [endoplasmic reticulum membrane] + L-serine [endoplasmic reticulum membrane] + 8.547e-07 prot_A0A0X8HVW8 [cytoplasm] → H+ [endoplasmic reticulum membrane] + CMP [endoplasmic reticulum membrane] + phosphatidyl-L-serine (1-16:1, 2-16:1) [endoplasmic reticulum membrane]. PS synthase (1-16:1, 2-16:1), ER membrane (No1), encoded by CHO1.
- diphosphate [endoplasmic reticulum membrane] + CDP-diacylglycerol (1-16:1, 2-16:1) [endoplasmic reticulum membrane] + 3.1141e-05 prot_A0A0X8HUR8 [cytoplasm] → H+ [endoplasmic reticulum membrane] + phosphatidate (1-16:1, 2-16:1) [endoplasmic reticulum membrane] + CTP [endoplasmic reticulum membrane]. CDP-diacylglycerol synthase (1-16:1, 2-16:1), ER membrane (reversible) (No1), encoded by CDS1.
- diglyceride (1-16:0, 2-16:1) + CTP → H+ + phosphatidate (1-16:0, 2-16:1) + CDP in the endoplasmic reticulum membrane. DAG kinase (1-16:0, 2-16:1), ER membrane (EC 2.7.1.174), encoded by DGK1.
- H2O + phosphatidate (1-16:0, 2-16:1) → phosphate + diglyceride (1-16:0, 2-16:1) in the endoplasmic reticulum membrane. PA phosphatase (1-16:0, 2-16:1), ER membrane (EC 3.1.3.4), encoded by PAH1.
- diglyceride (1-16:0, 2-16:1) + CDP-ethanolamine → H+ + CMP + phosphatidylethanolamine (1-16:0, 2-16:1) in the endoplasmic reticulum membrane. ethanolaminephosphotransferase (1-16:0, 2-16:1), ER membrane (EC 2.7.8.1, 2.7.8.2), encoded by EPT1.
- phosphatidylethanolamine (1-16:0, 2-16:1) + S-adenosyl-L-methionine → pmet_r_2488 in the endoplasmic reticulum membrane. PE methyltransferase (1-16:0, 2-16:1), ER membrane (arm), encoded by CHO2 or OPI3.
- pmet_r_2488 [endoplasmic reticulum membrane] + 9.7012e-06 prot_A0A0X8HUT1 [cytoplasm] → H+ [endoplasmic reticulum membrane] + S-adenosyl-L-homocysteine [endoplasmic reticulum membrane] + phosphatidyl-N-methylethanolamine (1-16:0, 2-16:1) [endoplasmic reticulum membrane]. PE methyltransferase (1-16:0, 2-16:1), ER membrane (No1), encoded by CHO2.
- S-adenosyl-L-methionine [endoplasmic reticulum membrane] + phosphatidyl-N-methylethanolamine (1-16:0, 2-16:1) [endoplasmic reticulum membrane] + 3.9683e-05 prot_A0A0X8HTK2 [cytoplasm] → H+ [endoplasmic reticulum membrane] + S-adenosyl-L-homocysteine [endoplasmic reticulum membrane] + phosphatidyl-N,N-dimethylethanolamine (1-16:0, 2-16:1) [endoplasmic reticulum membrane]. phosphatidyl-N-methylethanolamine methyltransferase (1-16:0, 2-16:1), ER membrane (No1), encoded by OPI3.
- S-adenosyl-L-methionine [endoplasmic reticulum membrane] + phosphatidyl-N,N-dimethylethanolamine (1-16:0, 2-16:1) [endoplasmic reticulum membrane] + 3.9683e-05 prot_A0A0X8HTK2 [cytoplasm] → H+ [endoplasmic reticulum membrane] + S-adenosyl-L-homocysteine [endoplasmic reticulum membrane] + phosphatidylcholine (1-16:0, 2-16:1) [endoplasmic reticulum membrane]. phosphatidyl-N,N-dimethylethanolamine methyltransferase (1-16:0, 2-16:1), ER membrane (No1), encoded by OPI3.
- pmet_r_2488 [endoplasmic reticulum membrane] + 3.9683e-05 prot_A0A0X8HTK2 [cytoplasm] → H+ [endoplasmic reticulum membrane] + S-adenosyl-L-homocysteine [endoplasmic reticulum membrane] + phosphatidyl-N-methylethanolamine (1-16:0, 2-16:1) [endoplasmic reticulum membrane]. PE methyltransferase (1-16:0, 2-16:1), ER membrane (No2), encoded by OPI3.
- diglyceride (1-16:0, 2-16:1) + CDP-choline → H+ + CMP + phosphatidylcholine (1-16:0, 2-16:1) in the endoplasmic reticulum membrane. cholinephosphotransferase (1-16:0, 2-16:1), ER membrane (EC 2.7.8.1, 2.7.8.2), encoded by EPT1 or CPT1.
- H+ [endoplasmic reticulum membrane] + phosphatidate (1-16:0, 2-16:1) [endoplasmic reticulum membrane] + CTP [endoplasmic reticulum membrane] + 3.1141e-05 prot_A0A0X8HUR8 [cytoplasm] → diphosphate [endoplasmic reticulum membrane] + CDP-diacylglycerol (1-16:0, 2-16:1) [endoplasmic reticulum membrane]. CDP-diacylglycerol synthase (1-16:0, 2-16:1), ER membrane (No1), encoded by CDS1.
- CDP-diacylglycerol (1-16:0, 2-16:1) [endoplasmic reticulum membrane] + L-serine [endoplasmic reticulum membrane] + 8.547e-07 prot_A0A0X8HVW8 [cytoplasm] → H+ [endoplasmic reticulum membrane] + CMP [endoplasmic reticulum membrane] + phosphatidyl-L-serine (1-16:0, 2-16:1) [endoplasmic reticulum membrane]. PS synthase (1-16:0, 2-16:1), ER membrane (No1), encoded by CHO1.
- diphosphate [endoplasmic reticulum membrane] + CDP-diacylglycerol (1-16:0, 2-16:1) [endoplasmic reticulum membrane] + 3.1141e-05 prot_A0A0X8HUR8 [cytoplasm] → H+ [endoplasmic reticulum membrane] + phosphatidate (1-16:0, 2-16:1) [endoplasmic reticulum membrane] + CTP [endoplasmic reticulum membrane]. CDP-diacylglycerol synthase (1-16:0, 2-16:1), ER membrane (reversible) (No1), encoded by CDS1.
- diglyceride (1-18:0, 2-16:1) + CTP → H+ + phosphatidate (1-18:0, 2-16:1) + CDP in the endoplasmic reticulum membrane. DAG kinase (1-18:0, 2-16:1), ER membrane (EC 2.7.1.174), encoded by DGK1.
- H2O + phosphatidate (1-18:0, 2-16:1) → phosphate + diglyceride (1-18:0, 2-16:1) in the endoplasmic reticulum membrane. PA phosphatase (1-18:0, 2-16:1), ER membrane (EC 3.1.3.4), encoded by PAH1.
- diglyceride (1-18:0, 2-16:1) + CDP-ethanolamine → H+ + CMP + phosphatidylethanolamine (1-18:0, 2-16:1) in the endoplasmic reticulum membrane. ethanolaminephosphotransferase (1-18:0, 2-16:1), ER membrane (EC 2.7.8.1, 2.7.8.2), encoded by EPT1.
- S-adenosyl-L-methionine + phosphatidylethanolamine (1-18:0, 2-16:1) → pmet_r_2490 in the endoplasmic reticulum membrane. PE methyltransferase (1-18:0, 2-16:1), ER membrane (arm), encoded by CHO2 or OPI3.
- 9.7012e-06 prot_A0A0X8HUT1 [cytoplasm] + pmet_r_2490 [endoplasmic reticulum membrane] → H+ [endoplasmic reticulum membrane] + S-adenosyl-L-homocysteine [endoplasmic reticulum membrane] + phosphatidyl-N-methylethanolamine (1-18:0, 2-16:1) [endoplasmic reticulum membrane]. PE methyltransferase (1-18:0, 2-16:1), ER membrane (No1), encoded by CHO2.
- S-adenosyl-L-methionine [endoplasmic reticulum membrane] + phosphatidyl-N-methylethanolamine (1-18:0, 2-16:1) [endoplasmic reticulum membrane] + 3.9683e-05 prot_A0A0X8HTK2 [cytoplasm] → H+ [endoplasmic reticulum membrane] + S-adenosyl-L-homocysteine [endoplasmic reticulum membrane] + phosphatidyl-N,N-dimethylethanolamine (1-18:0, 2-16:1) [endoplasmic reticulum membrane]. phosphatidyl-N-methylethanolamine methyltransferase (1-18:0, 2-16:1), ER membrane (No1), encoded by OPI3.
- S-adenosyl-L-methionine [endoplasmic reticulum membrane] + phosphatidyl-N,N-dimethylethanolamine (1-18:0, 2-16:1) [endoplasmic reticulum membrane] + 3.9683e-05 prot_A0A0X8HTK2 [cytoplasm] → H+ [endoplasmic reticulum membrane] + S-adenosyl-L-homocysteine [endoplasmic reticulum membrane] + phosphatidylcholine (1-18:0, 2-16:1) [endoplasmic reticulum membrane]. phosphatidyl-N,N-dimethylethanolamine methyltransferase (1-18:0, 2-16:1), ER membrane (No1), encoded by OPI3.
- 3.9683e-05 prot_A0A0X8HTK2 [cytoplasm] + pmet_r_2490 [endoplasmic reticulum membrane] → H+ [endoplasmic reticulum membrane] + S-adenosyl-L-homocysteine [endoplasmic reticulum membrane] + phosphatidyl-N-methylethanolamine (1-18:0, 2-16:1) [endoplasmic reticulum membrane]. PE methyltransferase (1-18:0, 2-16:1), ER membrane (No2), encoded by OPI3.
- diglyceride (1-18:0, 2-16:1) + CDP-choline → H+ + CMP + phosphatidylcholine (1-18:0, 2-16:1) in the endoplasmic reticulum membrane. cholinephosphotransferase (1-18:0, 2-16:1), ER membrane (EC 2.7.8.1, 2.7.8.2), encoded by EPT1 or CPT1.
- H+ [endoplasmic reticulum membrane] + phosphatidate (1-18:0, 2-16:1) [endoplasmic reticulum membrane] + CTP [endoplasmic reticulum membrane] + 3.1141e-05 prot_A0A0X8HUR8 [cytoplasm] → diphosphate [endoplasmic reticulum membrane] + CDP-diacylglycerol (1-18:0, 2-16:1) [endoplasmic reticulum membrane]. CDP-diacylglycerol synthase (1-18:0, 2-16:1), ER membrane (No1), encoded by CDS1.
- CDP-diacylglycerol (1-18:0, 2-16:1) [endoplasmic reticulum membrane] + L-serine [endoplasmic reticulum membrane] + 8.547e-07 prot_A0A0X8HVW8 [cytoplasm] → H+ [endoplasmic reticulum membrane] + CMP [endoplasmic reticulum membrane] + phosphatidyl-L-serine (1-18:0, 2-16:1) [endoplasmic reticulum membrane]. PS synthase (1-18:0, 2-16:1), ER membrane (No1), encoded by CHO1.
- diphosphate [endoplasmic reticulum membrane] + CDP-diacylglycerol (1-18:0, 2-16:1) [endoplasmic reticulum membrane] + 3.1141e-05 prot_A0A0X8HUR8 [cytoplasm] → H+ [endoplasmic reticulum membrane] + phosphatidate (1-18:0, 2-16:1) [endoplasmic reticulum membrane] + CTP [endoplasmic reticulum membrane]. CDP-diacylglycerol synthase (1-18:0, 2-16:1), ER membrane (reversible) (No1), encoded by CDS1.
- diglyceride (1-18:1, 2-16:1) + CTP → H+ + phosphatidate (1-18:1, 2-16:1) + CDP in the endoplasmic reticulum membrane. DAG kinase (1-18:1, 2-16:1), ER membrane (EC 2.7.1.174), encoded by DGK1.
- H2O + phosphatidate (1-18:1, 2-16:1) → phosphate + diglyceride (1-18:1, 2-16:1) in the endoplasmic reticulum membrane. PA phosphatase (1-18:1, 2-16:1), ER membrane (EC 3.1.3.4), encoded by PAH1.
- diglyceride (1-18:1, 2-16:1) + CDP-ethanolamine → H+ + CMP + phosphatidylethanolamine (1-18:1, 2-16:1) in the endoplasmic reticulum membrane. ethanolaminephosphotransferase (1-18:1, 2-16:1), ER membrane (EC 2.7.8.1, 2.7.8.2), encoded by EPT1.
- S-adenosyl-L-methionine + phosphatidylethanolamine (1-18:1, 2-16:1) → pmet_r_2491 in the endoplasmic reticulum membrane. PE methyltransferase (1-18:1, 2-16:1), ER membrane (arm), encoded by CHO2 or OPI3.
- 9.7012e-06 prot_A0A0X8HUT1 [cytoplasm] + pmet_r_2491 [endoplasmic reticulum membrane] → H+ [endoplasmic reticulum membrane] + S-adenosyl-L-homocysteine [endoplasmic reticulum membrane] + phosphatidyl-N-methylethanolamine (1-18:1, 2-16:1) [endoplasmic reticulum membrane]. PE methyltransferase (1-18:1, 2-16:1), ER membrane (No1), encoded by CHO2.
- S-adenosyl-L-methionine [endoplasmic reticulum membrane] + phosphatidyl-N-methylethanolamine (1-18:1, 2-16:1) [endoplasmic reticulum membrane] + 3.9683e-05 prot_A0A0X8HTK2 [cytoplasm] → H+ [endoplasmic reticulum membrane] + S-adenosyl-L-homocysteine [endoplasmic reticulum membrane] + phosphatidyl-N,N-dimethylethanolamine (1-18:1, 2-16:1) [endoplasmic reticulum membrane]. phosphatidyl-N-methylethanolamine methyltransferase (1-18:1, 2-16:1), ER membrane (No1), encoded by OPI3.
- S-adenosyl-L-methionine [endoplasmic reticulum membrane] + phosphatidyl-N,N-dimethylethanolamine (1-18:1, 2-16:1) [endoplasmic reticulum membrane] + 3.9683e-05 prot_A0A0X8HTK2 [cytoplasm] → H+ [endoplasmic reticulum membrane] + S-adenosyl-L-homocysteine [endoplasmic reticulum membrane] + phosphatidylcholine (1-18:1, 2-16:1) [endoplasmic reticulum membrane]. phosphatidyl-N,N-dimethylethanolamine methyltransferase (1-18:1, 2-16:1), ER membrane (No1), encoded by OPI3.
- 3.9683e-05 prot_A0A0X8HTK2 [cytoplasm] + pmet_r_2491 [endoplasmic reticulum membrane] → H+ [endoplasmic reticulum membrane] + S-adenosyl-L-homocysteine [endoplasmic reticulum membrane] + phosphatidyl-N-methylethanolamine (1-18:1, 2-16:1) [endoplasmic reticulum membrane]. PE methyltransferase (1-18:1, 2-16:1), ER membrane (No2), encoded by OPI3.
- diglyceride (1-18:1, 2-16:1) + CDP-choline → H+ + CMP + phosphatidylcholine (1-18:1, 2-16:1) in the endoplasmic reticulum membrane. cholinephosphotransferase (1-18:1, 2-16:1), ER membrane (EC 2.7.8.1, 2.7.8.2), encoded by EPT1 or CPT1.
- H+ [endoplasmic reticulum membrane] + phosphatidate (1-18:1, 2-16:1) [endoplasmic reticulum membrane] + CTP [endoplasmic reticulum membrane] + 3.1141e-05 prot_A0A0X8HUR8 [cytoplasm] → diphosphate [endoplasmic reticulum membrane] + CDP-diacylglycerol (1-18:1, 2-16:1) [endoplasmic reticulum membrane]. CDP-diacylglycerol synthase (1-18:1, 2-16:1), ER membrane (No1), encoded by CDS1.
- CDP-diacylglycerol (1-18:1, 2-16:1) [endoplasmic reticulum membrane] + L-serine [endoplasmic reticulum membrane] + 8.547e-07 prot_A0A0X8HVW8 [cytoplasm] → H+ [endoplasmic reticulum membrane] + CMP [endoplasmic reticulum membrane] + phosphatidyl-L-serine (1-18:1, 2-16:1) [endoplasmic reticulum membrane]. PS synthase (1-18:1, 2-16:1), ER membrane (No1), encoded by CHO1.
- diphosphate [endoplasmic reticulum membrane] + CDP-diacylglycerol (1-18:1, 2-16:1) [endoplasmic reticulum membrane] + 3.1141e-05 prot_A0A0X8HUR8 [cytoplasm] → H+ [endoplasmic reticulum membrane] + phosphatidate (1-18:1, 2-16:1) [endoplasmic reticulum membrane] + CTP [endoplasmic reticulum membrane]. CDP-diacylglycerol synthase (1-18:1, 2-16:1), ER membrane (reversible) (No1), encoded by CDS1.
- diglyceride (1-16:0, 2-18:1) + CTP → H+ + phosphatidate (1-16:0, 2-18:1) + CDP in the endoplasmic reticulum membrane. DAG kinase (1-16:0, 2-18:1), ER membrane (EC 2.7.1.174), encoded by DGK1.
- H2O + phosphatidate (1-16:0, 2-18:1) → phosphate + diglyceride (1-16:0, 2-18:1) in the endoplasmic reticulum membrane. PA phosphatase (1-16:0, 2-18:1), ER membrane (EC 3.1.3.4), encoded by PAH1.
- diglyceride (1-16:0, 2-18:1) + CDP-ethanolamine → H+ + CMP + phosphatidylethanolamine (1-16:0, 2-18:1) in the endoplasmic reticulum membrane. ethanolaminephosphotransferase (1-16:0, 2-18:1), ER membrane (EC 2.7.8.1, 2.7.8.2), encoded by EPT1.
- S-adenosyl-L-methionine + phosphatidylethanolamine (1-16:0, 2-18:1) → pmet_r_2492 in the endoplasmic reticulum membrane. PE methyltransferase (1-16:0, 2-18:1), ER membrane (arm), encoded by CHO2 or OPI3.
- 9.7012e-06 prot_A0A0X8HUT1 [cytoplasm] + pmet_r_2492 [endoplasmic reticulum membrane] → H+ [endoplasmic reticulum membrane] + S-adenosyl-L-homocysteine [endoplasmic reticulum membrane] + phosphatidyl-N-methylethanolamine (1-16:0, 2-18:1) [endoplasmic reticulum membrane]. PE methyltransferase (1-16:0, 2-18:1), ER membrane (No1), encoded by CHO2.
- S-adenosyl-L-methionine [endoplasmic reticulum membrane] + phosphatidyl-N-methylethanolamine (1-16:0, 2-18:1) [endoplasmic reticulum membrane] + 3.9683e-05 prot_A0A0X8HTK2 [cytoplasm] → H+ [endoplasmic reticulum membrane] + S-adenosyl-L-homocysteine [endoplasmic reticulum membrane] + phosphatidyl-N,N-dimethylethanolamine (1-16:0, 2-18:1) [endoplasmic reticulum membrane]. phosphatidyl-N-methylethanolamine methyltransferase (1-16:0, 2-18:1), ER membrane (No1), encoded by OPI3.
- S-adenosyl-L-methionine [endoplasmic reticulum membrane] + phosphatidyl-N,N-dimethylethanolamine (1-16:0, 2-18:1) [endoplasmic reticulum membrane] + 3.9683e-05 prot_A0A0X8HTK2 [cytoplasm] → H+ [endoplasmic reticulum membrane] + S-adenosyl-L-homocysteine [endoplasmic reticulum membrane] + phosphatidylcholine (1-16:0, 2-18:1) [endoplasmic reticulum membrane]. phosphatidyl-N,N-dimethylethanolamine methyltransferase (1-16:0, 2-18:1), ER membrane (No1), encoded by OPI3.
- 3.9683e-05 prot_A0A0X8HTK2 [cytoplasm] + pmet_r_2492 [endoplasmic reticulum membrane] → H+ [endoplasmic reticulum membrane] + S-adenosyl-L-homocysteine [endoplasmic reticulum membrane] + phosphatidyl-N-methylethanolamine (1-16:0, 2-18:1) [endoplasmic reticulum membrane]. PE methyltransferase (1-16:0, 2-18:1), ER membrane (No2), encoded by OPI3.
- diglyceride (1-16:0, 2-18:1) + CDP-choline → H+ + CMP + phosphatidylcholine (1-16:0, 2-18:1) in the endoplasmic reticulum membrane. cholinephosphotransferase (1-16:0, 2-18:1), ER membrane (EC 2.7.8.1, 2.7.8.2), encoded by EPT1 or CPT1.
- H+ [endoplasmic reticulum membrane] + phosphatidate (1-16:0, 2-18:1) [endoplasmic reticulum membrane] + CTP [endoplasmic reticulum membrane] + 3.1141e-05 prot_A0A0X8HUR8 [cytoplasm] → diphosphate [endoplasmic reticulum membrane] + CDP-diacylglycerol (1-16:0, 2-18:1) [endoplasmic reticulum membrane]. CDP-diacylglycerol synthase (1-16:0, 2-18:1), ER membrane (No1), encoded by CDS1.